Nucleotide excision repair - Blautia pseudococcoides
KEGG pathway byl03420
Organism: Blautia pseudococcoides (Prokaryotes > Bacteria > Clostridia > Blautia)
Genes are placed on KEGG's reference pathway by orthology. The organism may not use every step.
Class: Genetic Information Processing > Replication and repair

Nucleotide excision repair (NER) is a mechanism to recognize and repair bulky DNA damage caused by compounds, environmental carcinogens, and exposure to UV-light. In humans hereditary defects in the NER pathway are linked to at least three diseases: xeroderma pigmentosum (XP), Cockayne syndrome (CS), and trichothiodystrophy (TTD). The repair of damaged DNA involves at least 30 polypeptides within two different sub-pathways of NER known as transcription-coupled repair (TCR-NER) and global genome repair (GGR-NER). TCR refers to the expedited repair of lesions located in the actively transcribed strand of genes by RNA polymerase II (RNAP II). In GGR-NER the first step of damage recognition involves XPC-hHR23B complex together with XPE complex (in prokaryotes, uvrAB complex). The following steps of GGR-NER and TCR-NER are similar.

## Genes
A4V09_21015: transcription-repair coupling factor [K03723; EC 5.6.2.4]
A4V09_02275: excinuclease ABC subunit A [K03701]
uvrA (A4V09_06610): ABC-ATPase UvrA [K03701]
A4V09_15160: excinuclease ABC subunit B [K03702]
A4V09_00905: excinuclease ABC subunit C [K03703]
A4V09_02035: nucleotide excision repair endonuclease [K03703]
A4V09_03660: ATP-dependent DNA helicase [K03657; EC 5.6.2.4]
A4V09_14330: DNA helicase PcrA [K03657; EC 5.6.2.4]
A4V09_05000: DNA polymerase I [K02335; EC 2.7.7.7]
A4V09_02950: DNA ligase (NAD(+)) LigA [K01972; EC 6.5.1.2]
A4V09_12995: helicase [K10844; EC 5.6.2.3]
